Fam219a
Organism: Rattus norvegicus (translated from human by orthology)
Evidence: text mining, prediction, high-throughput screens or automatic expansion of pathway diagrams; not curated as such by hand
Identifier: D4AAI7

Text-mined or predicted regulation:
- A6HC66 regulates transcription of Fam219a [HTRIdb, PAZAR, DoRothEA confidence D; PMID 19828020]
- Transcription factors without a cited paper, each regulates transcription of Fam219a: A0A8I5ZMQ8, Egr1, Esr1, Fos [PAZAR, DoRothEA confidence D]